Amino sugar and nucleotide sugar metabolism - Columba livia (rock pigeon)
KEGG pathway clv00520
Organism: Columba livia (rock pigeon) (Eukaryotes > Animals > Birds > other Neoaves)
Derived from the reference map by orthology, which does not show that the pathway is active here.
Class: Metabolism > Carbohydrate metabolism

## UDP-GlcNAc biosynthesis, eukaryotes, Fru-6P => UDP-GlcNAc (module M00892, complete in this genome)
Step 1: D-Fructose 6-phosphate => D-Glucosamine 6-phosphate. L-Glutamine + D-Fructose 6-phosphate <=> L-Glutamate + D-Glucosamine 6-phosphate (R00768, EC 2.6.1.16). Catalysed by glutamine---fructose-6-phosphate transaminase (isomerizing): GFPT1 (102085883), GFPT2 (102091859).
Step 2: D-Glucosamine 6-phosphate => N-Acetyl-D-glucosamine 6-phosphate. Acetyl-CoA + D-Glucosamine 6-phosphate <=> CoA + N-Acetyl-D-glucosamine 6-phosphate (R02058, EC 2.3.1.4). Catalysed by glucosamine-phosphate N-acetyltransferase: GNPNAT1 (102086976).
Step 3: N-Acetyl-D-glucosamine 6-phosphate <=> N-Acetyl-alpha-D-glucosamine 1-phosphate (R08193, EC 5.4.2.3). Catalysed by phosphoacetylglucosamine mutase: PGM3 (102096804).
Step 4: N-Acetyl-alpha-D-glucosamine 1-phosphate => UDP-N-acetyl-alpha-D-glucosamine. UTP + N-Acetyl-alpha-D-glucosamine 1-phosphate <=> Diphosphate + UDP-N-acetyl-alpha-D-glucosamine (R00416, EC 2.7.7.23). Catalysed by UDP-N-acetylglucosamine/UDP-N-acetylgalactosamine diphosphorylase: UAP1L1 (102083611), UAP1 (102097917).

## UDP-Glc biosynthesis, Glc => UDP-Glc (module M00549, complete in this genome)
Step 1: alpha-D-Glucose => alpha-D-Glucose 6-phosphate. ATP + alpha-D-Glucose <=> ADP + alpha-D-Glucose 6-phosphate (R01786, EC 2.7.1.1, 2.7.1.2). Catalysed by hexokinase: HK3 (102085614), HK1 (102088765), 102088949, 102090555; glucokinase: GCK (102084067).
Step 2: alpha-D-Glucose 6-phosphate <=> D-Glucose 1-phosphate. D-Glucose 1-phosphate <=> alpha-D-Glucose 6-phosphate (R00959, EC 5.4.2.2). Catalysed by phosphoglucomutase: PGM1 (102098032); phosphoglucomutase / phosphopentomutase: PGM2 (102098104).
Step 3: D-Glucose 1-phosphate <=> UDP-glucose. UTP + D-Glucose 1-phosphate <=> Diphosphate + UDP-glucose (R00289, EC 2.7.7.9). Catalysed by UTP--glucose-1-phosphate uridylyltransferase: UGP2 (102084284).

## GDP-Man biosynthesis, Man => GDP-Man (module M01015, complete in this genome)
Step 1: D-Mannose => D-Mannose 6-phosphate. ATP + D-Mannose <=> ADP + D-Mannose 6-phosphate (R01326, EC 2.7.1.1). Catalysed by hexokinase: HK3, HK1, 102088949, 102090555.
Step 2: D-Mannose 6-phosphate <=> D-Mannose 1-phosphate (R01818, EC 5.4.2.8). Catalysed by phosphomannomutase: PMM2 (102086674), PMM1 (102087193).
Step 3: D-Mannose 1-phosphate <=> GDP-mannose. GTP + D-Mannose 1-phosphate <=> Diphosphate + GDP-mannose (R00885, EC 2.7.7.13). Catalysed by mannose-1-phosphate guanylyltransferase: GMPPB (102087589), GMPPA (102087919).

## UDP-Gal biosynthesis, Gal => UDP-Gal (module M00554, complete in this genome)
Step 1: alpha-D-Galactose => alpha-D-Galactose 1-phosphate. ATP + alpha-D-Galactose <=> ADP + alpha-D-Galactose 1-phosphate (R01092, EC 2.7.1.6). Catalysed by galactokinase: GALK1 (102087088).
Step 2: alpha-D-Galactose 1-phosphate <=> UDP-alpha-D-galactose. UDP-glucose + alpha-D-Galactose 1-phosphate <=> D-Glucose 1-phosphate + UDP-alpha-D-galactose (R00955, EC 2.7.7.12). Catalysed by UDPglucose--hexose-1-phosphate uridylyltransferase: GALT (102092000).

## GDP-L-Fuc biosynthesis, L-Fuc => GDP-L-Fuc (module M01001, complete in this genome)
Step 1: L-Fucose => L-Fucose 1-phosphate. ATP + L-Fucose <=> ADP + L-Fucose 1-phosphate (R03161, EC 2.7.1.52). Catalysed by fucokinase: FCSK (102092541).
Step 2: L-Fucose 1-phosphate <=> GDP-L-fucose. GTP + L-Fucose 1-phosphate <=> Diphosphate + GDP-L-fucose (R01951, EC 2.7.7.30). Catalysed by fucose-1-phosphate guanylyltransferase: FPGT (102093057).

## UDP-Xyl/L-Ara biosynthesis, UDP-Glc => UDP-Xyl => UDP-L-Ala (module M00997, partly present)
Step 1: UDP-glucose => UDP-glucuronate. UDP-glucose + H2O + 2 NAD+ <=> UDP-glucuronate + 2 NADH + 2 H+ (R00286, EC 1.1.1.22). Catalysed by UDPglucose 6-dehydrogenase: UGDH (102095383).
Step 2: UDP-glucuronate => UDP-D-xylose. UDP-glucuronate <=> UDP-D-xylose + CO2 (R01384, EC 4.1.1.35). Catalysed by UDP-glucuronate decarboxylase: UXS1 (102087521).
Step 3: UDP-D-xylose <=> UDP-L-arabinose. Reaction R01473. No gene is listed for this step.

## Further reactions
  N-Acetyl-alpha-D-galactosamine 1-phosphate <=> UDP-N-acetyl-D-galactosamine. UTP + N-Acetyl-alpha-D-galactosamine 1-phosphate <=> Diphosphate + UDP-N-acetyl-D-galactosamine (R10183, EC 2.7.7.83). Catalysed by UDP-N-acetylglucosamine/UDP-N-acetylgalactosamine diphosphorylase: UAP1L1, UAP1.
  N-Acetyl-D-glucosamine => N-Acetyl-D-glucosamine 6-phosphate. ATP + N-Acetyl-D-glucosamine <=> ADP + N-Acetyl-D-glucosamine 6-phosphate (R01201, EC 2.7.1.59). Catalysed by N-acetylglucosamine kinase: NAGK (102089149).
  D-Fructose 6-phosphate <=> D-Mannose 6-phosphate. D-Mannose 6-phosphate <=> D-Fructose 6-phosphate (R00772, EC 5.3.1.8). Catalysed by mannose-6-phosphate isomerase: MPI (102083521).
  UDP-glucose <=> UDP-alpha-D-galactose (R00291, EC 5.1.3.2). Catalysed by UDP-glucose 4-epimerase: GALE (102098927).
  D-Glucosamine 6-phosphate => D-Fructose 6-phosphate. D-Glucosamine 6-phosphate + H2O <=> D-Fructose 6-phosphate + Ammonia (R00765, EC 3.5.99.6). Catalysed by glucosamine-6-phosphate deaminase: GNPDA1 (102090796), GNPDA2 (102091671).
  N-Acetyl-D-mannosamine => N-Acetyl-D-mannosamine 6-phosphate. ATP + N-Acetyl-D-mannosamine <=> ADP + N-Acetyl-D-mannosamine 6-phosphate (R02705, EC 2.7.1.60). Catalysed by bifunctional UDP-N-acetylglucosamine 2-epimerase / N-acetylmannosamine kinase: GNE (102088553).
  N-Acetyl-D-glucosamine 6-phosphate => D-Glucosamine 6-phosphate. N-Acetyl-D-glucosamine 6-phosphate + H2O <=> D-Glucosamine 6-phosphate + Acetate (R02059, EC 3.5.1.25). Catalysed by N-acetylglucosamine-6-phosphate deacetylase: AMDHD2 (102084030).
  D-Glucosamine => D-Glucosamine 6-phosphate. ATP + D-Glucosamine <=> ADP + D-Glucosamine 6-phosphate (R01961, EC 2.7.1.1). Catalysed by hexokinase: HK3, HK1, 102088949, 102090555.
  Chitobiose => N-Acetyl-D-glucosamine. Chitobiose + H2O <=> 2 N-Acetyl-D-glucosamine (R00022, EC 3.2.1.52). Catalysed by hexosaminidase: HEXA (102093589), HEXB (102096030).
  alpha-D-Glucose 6-phosphate <=> beta-D-Fructose 6-phosphate (R02740, EC 5.3.1.9). Catalysed by glucose-6-phosphate isomerase: GPI (102084753).
  alpha-D-Glucose 6-phosphate <=> D-Fructose 6-phosphate (R13199, EC 5.3.1.9). Catalysed by glucose-6-phosphate isomerase: GPI.
  D-Fructose => D-Fructose 6-phosphate. ATP + D-Fructose <=> ADP + D-Fructose 6-phosphate (R00760, EC 2.7.1.1). Catalysed by hexokinase: HK3, HK1, 102088949, 102090555.
  N-Acetyl-D-galactosamine => N-Acetyl-alpha-D-galactosamine 1-phosphate. N-Acetyl-D-galactosamine + ATP <=> N-Acetyl-alpha-D-galactosamine 1-phosphate + ADP (R08967, EC 2.7.1.157). Catalysed by N-acetylgalactosamine kinase: GALK2 (102088209).

## Compounds on the reference map, across all species
UDP-glucose; D-Glucose; UDP-N-acetyl-alpha-D-glucosamine; UDP-alpha-D-galactose; D-Fructose 6-phosphate; D-Fructose; GDP-mannose; D-Glucose 1-phosphate; CMP-N-acetylneuraminate; N-Acetyl-D-glucosamine; D-Mannose; UDP-glucuronate; D-Xylose; UDP-D-xylose; D-Glucuronate; UDP-N-acetyl-D-galactosamine; D-Arabinose; L-Arabinose; alpha-D-Glucose; N-Acetylneuraminate; D-Mannose 6-phosphate; GDP-L-fucose; D-Glucosamine; D-Galacturonate; D-Glucosamine 6-phosphate; N-Acetyl-D-glucosamine 6-phosphate; GDP-glucose; alpha-D-Galactose 1-phosphate; Chitin; ADP-glucose; CDP-glucose; UDP-D-galacturonate; D-Mannose 1-phosphate; N-Acetyl-D-mannosamine; alpha-D-Glucose 6-phosphate; Pectin; Chitosan; UDP-L-arabinose; GDP-D-mannuronate; alpha-D-Galactose; Ferricytochrome b5; Ferrocytochrome b5; L-Fucose; UDP-N-acetylmuramate; N-Acetyl-D-galactosamine; UDP-N-acetyl-D-mannosamine; CDP-4-dehydro-6-deoxy-D-glucose; GDP-4-dehydro-6-deoxy-D-mannose; UDP-apiose; Chitobiose; CDP-abequose; UDP-L-rhamnose; GDP-L-galactose; 1,4-beta-D-Xylan; Arabinan; N-Acetylmuramate; GDP-6-deoxy-D-talose; L-Fucose 1-phosphate; GDP-6-deoxy-D-mannose; N-Glycoloyl-neuraminate; CDP-3,6-dideoxy-D-glucose; CDP-3,6-dideoxy-D-mannose; CMP-N-glycoloylneuraminate; UDP-alpha-D-galactofuranose; beta-L-Arabinose 1-phosphate; 1-Phospho-alpha-D-galacturonate; UDP-4-dehydro-6-deoxy-D-glucose; N-Acetyl-D-mannosamine 6-phosphate; CDP-4-dehydro-3,6-dideoxy-D-glucose; N-Acetyl-alpha-D-glucosamine 1-phosphate; UDP-N-acetyl-2-amino-2-deoxy-D-glucuronate; UDP-2-acetamido-4-dehydro-2,6-dideoxyglucose; UDP-2-acetamido-4-amino-2,4,6-trideoxy-alpha-D-glucose; UDP-N-acetyl-3-(1-carboxyvinyl)-D-glucosamine; D-Glucuronate 1-phosphate; D-Glucosaminide; alpha-D-Glucosamine 1-phosphate; UDP-N-acetyl-D-mannosaminouronate; N-Acetylneuraminate 9-phosphate; D-Galactosamine 6-phosphate; UDP-6-sulfoquinovose; UDP-N-acetyl-D-galactosaminuronic acid; GDP-L-gulose; UDP-L-Ara4N; UDP-L-Ara4FN; UDP-L-Ara4O; Undecaprenyl phosphate alpha-L-Ara4FN; Undecaprenyl phosphate alpha-L-Ara4N; alpha-D-Arabinopyranose 1-phosphate; N-Acetylmuramic acid 6-phosphate; GDP-D-arabinopyranose; CDP-4-dehydro-3,6-dideoxy-D-glucose epimer; CDP-ascarylose; UDP-4-keto-rhamnose; N-Acetyl-alpha-D-galactosamine 1-phosphate; UDP-L-arabinofuranose; UDP-2,3-diacetamido-2,3-dideoxy-alpha-D-glucuronate; UDP-2,3-diacetamido-2,3-dideoxy-alpha-D-mannuronate; 1,6-Anhydro-N-acetyl-beta-muramate; UDP-2-acetamido-2,6-dideoxy-beta-L-arabino-hexos-4-ulose; UDP-4-amino-4,6-dideoxy-N-acetyl-beta-L-altrosamine; UDP-2,4-bis(acetamido)-2,4,6-trideoxy-beta-L-altropyranose; 2,4-Bis(acetamido)-2,4,6-trideoxy-beta-L-altropyranose; Pseudaminic acid; CMP-pseudaminic acid; UDP-N,N'-diacetylbacillosamine; UDP-2-acetamido-3-amino-2,3-dideoxy-alpha-D-glucuronate; UDP-2-acetamido-2-deoxy-alpha-D-ribo-hex-3-uluronate; N,N'-Diacetyllegionaminate; CMP-N,N'-diacetyllegionaminate; 2,4-Diacetamido-2,4,6-trideoxy-D-mannopyranose; GDP-4-amino-4,6-dideoxy-alpha-D-mannose; GDP-4-acetamido-4,6-dideoxy-alpha-D-mannose; 3-Deoxy-D-glycero-D-galacto-non-2-ulopyranosonate; N-Acetylmuramic acid alpha-1-phosphate; 3-Deoxy-D-glycero-D-galacto-non-2-ulopyranosonate 9-phosphate; CMP-3-deoxy-D-glycero-D-galacto-non-2-ulopyranosonate; alpha-D-Galactosamine 1-phosphate

## Modules complete in this genome
  UDP-Glc biosynthesis, Glc => UDP-Glc (M00549)
  UDP-Gal biosynthesis, Gal => UDP-Gal (M00554)
  UDP-GlcNAc biosynthesis, eukaryotes, Fru-6P => UDP-GlcNAc (M00892)
  UDP-GlcNAc biosynthesis, GlcNAc => UDP-GlcNAc (M01003)
  GDP-Man biosynthesis, Man => GDP-Man (M01015)
  GDP-L-Fuc biosynthesis, L-Fuc => GDP-L-Fuc (M01001)
  GDP-Man biosynthesis, Fru-6P => GDP-Man (M01000)

## Related pathways
  Glycolysis / Gluconeogenesis; Pentose and glucuronate interconversions; Fructose and mannose metabolism; Galactose metabolism; Ascorbate and aldarate metabolism; Starch and sucrose metabolism; N-Glycan biosynthesis; Neomycin, kanamycin and gentamicin biosynthesis
